Organism: Durio zibethinus
Source: MapMan bin assignment (PLAZA 5.0)

Factor (1):
Duzib052G0677

Factor (1):
Duzib128G0174

MapMan bin: Chromatin organisation > nucleosome remodeling > other chromatin remodeling activities > Rad54-like group
Identifier: 12.4.8.1
Parent bin: Chromatin organisation > nucleosome remodeling > other chromatin remodeling activities
Child terms with annotated genes: Chromatin organisation > nucleosome remodeling > other chromatin remodeling activities > Rad54-like group > chromatin remodeling factor (RAD54) (1); Chromatin organisation > nucleosome remodeling > other chromatin remodeling activities > Rad54-like group > chromatin remodeling factor (ATRX) (1)
